Organism: Clostridium puniceum. Proteins placed by automatic annotation (unreviewed entries).

Sub-pathway: 1-deoxy-D-xylulose 5-phosphate from D-glyceraldehyde 3-phosphate and pyruvate
Step 1 of 1: 1-deoxy-D-xylulose-5-phosphate synthase (EC 2.2.1.7). Genes: dxs_1 (CLPUN_11460, A0A1S8TTB6)
  D-glyceraldehyde 3-phosphate + pyruvate + H(+) = 1-deoxy-D-xylulose 5-phosphate + CO2 [RHEA:12605]

Not placed at a step:
Other members. Genes: dxs_3 (CLPUN_16850, A0A1S8TPK2)

Pathway: 1-deoxy-D-xylulose 5-phosphate biosynthesis (metabolic intermediate biosynthesis) in Clostridium puniceum.
